Organism: Streptomyces antnestii. Proteins placed by automatic annotation (unreviewed entries).

Member: phenylacetate--CoA ligase (EC 6.2.1.30). Genes: paaF (EOT10_22845, A0A3S2WHJ6), paaF (EOT10_20985, A0A437PKX5)
  2-phenylacetate + ATP + CoA = phenylacetyl-CoA + AMP + diphosphate [RHEA:20956]

Pathway: phenylacetate degradation (aromatic compound metabolism) in Streptomyces antnestii.
